A KEGG organism pathway
Organism: Acidianus sp. HS-5 (Prokaryotes > Archaea > Thermoproteota > Acidianus)
The steps and any description are KEGG's general ones. This genome's genes are matched to them by orthology.

## Reaction sequence 1
1. Acetyl-CoA => Malonyl-CoA. ATP + Acetyl-CoA + HCO3- <=> ADP + Orthophosphate + Malonyl-CoA (R00742, EC 6.4.1.2). Catalysed by acetyl-CoA/propionyl-CoA carboxylase: HS5_09340; acetyl-CoA/propionyl-CoA carboxylase: HS5_09320; biotin carboxyl carrier protein: HS5_09330.
2. Malonyl-CoA => 3-Oxopropanoate. 3-Oxopropanoate + CoA + NADP+ <=> Malonyl-CoA + NADPH + H+ (R00740, EC 1.2.1.75). Catalysed by malonyl-CoA/succinyl-CoA reductase (NADPH): HS5_12500.
3. 3-Oxopropanoate => 3-Hydroxypropanoate. 3-Hydroxypropanoate + NADP+ <=> 3-Oxopropanoate + NADPH + H+ (R09289, EC 1.1.1.298). Catalysed by 3-hydroxypropionate dehydrogenase (NADP+): HS5_24980.
4. 3-Hydroxypropanoate => 3-Hydroxypropionyl-CoA. 3-Hydroxypropionyl-CoA + Diphosphate + AMP <=> 3-Hydroxypropanoate + CoA + ATP (R09286, EC 6.2.1.36). Catalysed by 3-hydroxypropionyl-coenzyme A synthetase: HS5_08830.
5. 3-Hydroxypropionyl-CoA => Propenoyl-CoA. 3-Hydroxypropionyl-CoA <=> Propenoyl-CoA + H2O (R03045, EC 4.2.1.116). Catalysed by 3-hydroxypropionyl-coenzyme A dehydratase: HS5_24900.
6. Propenoyl-CoA => Propanoyl-CoA. Propanoyl-CoA + NADP+ <=> Propenoyl-CoA + NADPH + H+ (R00919, EC 1.3.1.84). Catalysed by acryloyl-coenzyme A reductase: HS5_11830.
7. Propanoyl-CoA => (S)-Methylmalonyl-CoA. ATP + Propanoyl-CoA + HCO3- <=> ADP + Orthophosphate + (S)-Methylmalonyl-CoA (R01859, EC 6.4.1.3). Catalysed by acetyl-CoA/propionyl-CoA carboxylase: HS5_09340; acetyl-CoA/propionyl-CoA carboxylase: HS5_09320; biotin carboxyl carrier protein: HS5_09330.
8. (S)-Methylmalonyl-CoA => (R)-Methylmalonyl-CoA. (R)-Methylmalonyl-CoA <=> (S)-Methylmalonyl-CoA (R02765, EC 5.1.99.1). Catalysed by methylmalonyl-CoA/ethylmalonyl-CoA epimerase: HS5_10280.
9. (R)-Methylmalonyl-CoA <=> Succinyl-CoA (R00833, EC 5.4.99.2). Catalysed by methylmalonyl-CoA mutase, N-terminal domain: HS5_10270; methylmalonyl-CoA mutase, C-terminal domain: HS5_18740.
10. Succinyl-CoA => Succinate semialdehyde. Succinyl-CoA + NADPH + H+ <=> Succinate semialdehyde + NADP+ + CoA (R09280, EC 1.2.1.76). Catalysed by malonyl-CoA/succinyl-CoA reductase (NADPH): HS5_12500.
11. Succinate semialdehyde => 4-Hydroxybutanoic acid. 4-Hydroxybutanoic acid + NADP+ <=> Succinate semialdehyde + H+ + NADPH (R09281, EC 1.1.1.-). Catalysed by succinate semialdehyde reductase (NADPH): HS5_10890.
12. 4-Hydroxybutanoic acid => 4-Hydroxybutyryl-CoA. 4-Hydroxybutanoic acid + ATP + CoA <=> 4-Hydroxybutyryl-CoA + AMP + Diphosphate (R09279, EC 6.2.1.40). Catalysed by 4-hydroxybutyrate---CoA ligase (AMP-forming): HS5_22950; 4-hydroxybutyrate---CoA ligase (AMP-forming): HS5_10870.
13. 4-Hydroxybutyryl-CoA => Crotonoyl-CoA. 4-Hydroxybutyryl-CoA <=> Crotonoyl-CoA + H2O (R10782, EC 4.2.1.120). Catalysed by 4-hydroxybutyryl-CoA dehydratase / vinylacetyl-CoA-Delta-isomerase: HS5_08570.
14. Crotonoyl-CoA => (S)-3-Hydroxybutanoyl-CoA. (S)-3-Hydroxybutanoyl-CoA <=> Crotonoyl-CoA + H2O (R03026, EC 4.2.1.17). Catalysed by enoyl-CoA hydratase / 3-hydroxyacyl-CoA dehydrogenase: HS5_10880, HS5_17020.
15. (S)-3-Hydroxybutanoyl-CoA => Acetoacetyl-CoA. (S)-3-Hydroxybutanoyl-CoA + NAD+ <=> Acetoacetyl-CoA + NADH + H+ (R01975, EC 1.1.1.35). Catalysed by enoyl-CoA hydratase / 3-hydroxyacyl-CoA dehydrogenase: HS5_10880, HS5_17020.
16. Acetoacetyl-CoA => Acetyl-CoA. 2 Acetyl-CoA <=> CoA + Acetoacetyl-CoA (R00238, EC 2.3.1.9). Catalysed by acetyl-CoA C-acetyltransferase: HS5_05030, HS5_05040, HS5_09870, HS5_17050, HS5_23730, HS5_27040.

## Reaction sequence 2
1. Acetyl-CoA => Pyruvate. 2 Reduced ferredoxin + Acetyl-CoA + CO2 + 2 H+ <=> 2 Oxidized ferredoxin + Pyruvate + CoA (R01196, EC 1.2.7.1, 1.2.7.11). Catalysed by pyruvate ferredoxin oxidoreductase alpha subunit: HS5_04920, HS5_07360; pyruvate ferredoxin oxidoreductase beta subunit: HS5_04910, HS5_07350; pyruvate ferredoxin oxidoreductase delta subunit: HS5_04930, HS5_07370; pyruvate ferredoxin oxidoreductase gamma subunit: HS5_04940, HS5_07380; 2-oxoglutarate/2-oxoacid ferredoxin oxidoreductase subunit alpha: HS5_13450, HS5_15880; 2-oxoglutarate/2-oxoacid ferredoxin oxidoreductase subunit beta: HS5_13440, HS5_15890.
2. Pyruvate => Phosphoenolpyruvate. ATP + Pyruvate + H2O <=> AMP + Phosphoenolpyruvate + Orthophosphate (R00199, EC 2.7.9.2). Catalysed by pyruvate, water dikinase: HS5_27690.
3. Phosphoenolpyruvate => Oxaloacetate. Orthophosphate + Oxaloacetate <=> H2O + Phosphoenolpyruvate + CO2 (R00345, EC 4.1.1.31). Catalysed by phosphoenolpyruvate carboxylase: HS5_11860.
4. Oxaloacetate => (S)-Malate. (S)-Malate + NAD+ <=> Oxaloacetate + NADH + H+ (R00342, EC 1.1.1.37). Catalysed by malate dehydrogenase: HS5_15980.
5. (S)-Malate <=> Fumarate. (S)-Malate <=> Fumarate + H2O (R01082, EC 4.2.1.2). Catalysed by fumarate hydratase, class II: HS5_22680.
6. Fumarate <=> Succinate. Quinone + Succinate <=> Hydroquinone + Fumarate (R02164, EC 1.3.5.1). Catalysed by succinate dehydrogenase flavoprotein subunit: HS5_09690; succinate dehydrogenase iron-sulfur subunit: HS5_09700, HS5_15270; succinate dehydrogenase cytochrome b subunit: HS5_09710, HS5_15280; succinate dehydrogenase membrane anchor subunit: HS5_15290; succinate dehydrogenase subunit D: HS5_09720.
7. Succinate => Succinyl-CoA. ATP + Succinate + CoA <=> ADP + Orthophosphate + Succinyl-CoA (R00405, EC 6.2.1.5). Catalysed by succinyl-CoA synthetase alpha subunit: HS5_00410; succinyl-CoA synthetase beta subunit: HS5_00400.
8. Succinyl-CoA => Succinate semialdehyde. Reaction R09280 (HS5_12500), as in step 10 of reaction sequence 1.
9. Succinate semialdehyde => 4-Hydroxybutanoic acid. Reaction R09281 (HS5_10890), as in step 11 of reaction sequence 1.
10. 4-Hydroxybutanoic acid => 4-Hydroxybutyryl-CoA. Reaction R09279 (HS5_22950, HS5_10870), as in step 12 of reaction sequence 1.
11. 4-Hydroxybutyryl-CoA => Crotonoyl-CoA. Reaction R10782 (HS5_08570), as in step 13 of reaction sequence 1.
12. Crotonoyl-CoA => (S)-3-Hydroxybutanoyl-CoA. Reaction R03026 (HS5_10880, HS5_17020), as in step 14 of reaction sequence 1.
13. (S)-3-Hydroxybutanoyl-CoA => Acetoacetyl-CoA. Reaction R01975 (HS5_10880, HS5_17020), as in step 15 of reaction sequence 1.
14. Acetoacetyl-CoA => Acetyl-CoA. Reaction R00238 (HS5_05030, HS5_05040, HS5_09870, HS5_17050, HS5_23730, HS5_27040), as in step 16 of reaction sequence 1.

## Reaction sequence 3 (genes listed for only part of it)
1. Acetyl-CoA => Pyruvate. Reaction R01196 (HS5_04920, HS5_07360, HS5_04910, HS5_07350, HS5_04930, HS5_07370, HS5_04940, HS5_07380, HS5_13450, HS5_15880, HS5_13440, HS5_15890), as in step 1 of reaction sequence 2.
2. Pyruvate => Phosphoenolpyruvate. Reaction R00199 (HS5_27690), as in step 2 of reaction sequence 2.
3. Phosphoenolpyruvate => Oxaloacetate. Reaction R00345 (HS5_11860), as in step 3 of reaction sequence 2.
4. Oxaloacetate => (S)-Malate. Reaction R00342 (HS5_15980), as in step 4 of reaction sequence 2.
5. (S)-Malate <=> Fumarate. Reaction R01082 (HS5_22680), as in step 5 of reaction sequence 2.
6. Fumarate <=> Succinate. Reaction R02164 (HS5_09690, HS5_09700, HS5_15270, HS5_09710, HS5_15280, HS5_15290, HS5_09720), as in step 6 of reaction sequence 2.
7. Succinate => Succinyl-CoA. Reaction R00405 (HS5_00410, HS5_00400), as in step 7 of reaction sequence 2.
8. Succinyl-CoA => 2-Oxoglutarate. 2 Reduced ferredoxin + Succinyl-CoA + CO2 + 2 H+ <=> 2 Oxidized ferredoxin + 2-Oxoglutarate + CoA (R01197, EC 1.2.7.11, 1.2.7.3). Catalysed by 2-oxoglutarate/2-oxoacid ferredoxin oxidoreductase subunit alpha: HS5_13450, HS5_15880; 2-oxoglutarate/2-oxoacid ferredoxin oxidoreductase subunit beta: HS5_13440, HS5_15890.
9. 2-Oxoglutarate => Isocitrate. Isocitrate + NADP+ <=> 2-Oxoglutarate + CO2 + NADPH + H+ (R00267, EC 1.1.1.42). Catalysed by isocitrate dehydrogenase: HS5_12550.
10. Isocitrate => cis-Aconitate. Isocitrate <=> cis-Aconitate + H2O (R01900, EC 4.2.1.3). Catalysed by aconitate hydratase: HS5_23070.
11. cis-Aconitate => Citrate. Citrate <=> cis-Aconitate + H2O (R01325, EC 4.2.1.3). Catalysed by aconitate hydratase: HS5_23070.
12. Citrate => (3S)-Citryl-CoA. Reaction R01322. No gene is listed for this step.
13. (3S)-Citryl-CoA => Oxaloacetate + Acetyl-CoA. Reaction R00354. No gene is listed for this step.

## Further reactions
- Acetate => Acetyl-CoA. ATP + Acetate + CoA <=> AMP + Diphosphate + Acetyl-CoA (R00235, EC 6.2.1.1). Catalysed by acetyl-CoA synthetase: HS5_01170, HS5_04990, HS5_05010, HS5_17150, HS5_23980.

## Compounds on the reference map, across all species
CO2; Pyruvate; Acetyl-CoA; 2-Oxoglutarate; Acetate; Oxaloacetate; Succinate; Glyoxylate; Formate; Phosphoenolpyruvate; Malonyl-CoA; Succinyl-CoA; Propanoyl-CoA; Tetrahydrofolate; Fumarate; 5,10-Methylenetetrahydrofolate; (S)-Malate; Citrate; 3-Oxopropanoate; Acetyl phosphate; Succinate semialdehyde; 10-Formyltetrahydrofolate; CO; HCO3-; Isocitrate; Acetoacetyl-CoA; cis-Aconitate; 5-Methyltetrahydrofolate; 5,10-Methenyltetrahydrofolate; (3S)-Citryl-CoA; (S)-Methylmalonyl-CoA; Crotonoyl-CoA; Propenoyl-CoA; 4-Hydroxybutanoic acid; (3S)-Citramalyl-CoA; 3-Hydroxypropanoate; (S)-3-Hydroxybutanoyl-CoA; (R)-Methylmalonyl-CoA; L-Malyl-CoA; 3-Hydroxypropionyl-CoA; L-erythro-3-Methylmalyl-CoA; 2-Methylfumaryl-CoA; 4-Hydroxybutyryl-CoA; 3-Methylfumaryl-CoA

The pathway described above: Carbon fixation pathways in prokaryotes - Acidianus sp. HS-5
KEGG pathway acih00720
Class: Metabolism > Energy metabolism

Carbon fixation is an important pathway for autotrophs living in various environments. Plants and cyanobacteria fix CO2 as organic compounds using solar energy mainly by the reductive pentose phosphate cycle (also called Calvin cycle, Calvin-Benson cycle, or Calvin-Benson-Bassham cycle). There are, at least, five additional carbon fixation pathways known to exist in autotrophic bacteria and archaea, which differ in reducing compounds, energy source, and oxygen sensitivity of enzymes. (i) The reductive citric acid cycle (Arnon-Buchanan cycle) is found in microaerophiles and anaerobes, such as green sulfur bacteria. In one complete turn of this cycle, four molecules of CO2 are fixed by the enzymes that are sensitive to oxygen, resulting in the production of one molecule of oxaloacetate, which is itself an intermediate of the cycle. (ii) The reductive acetyl-CoA pathway (Wood-Ljungdahl pathway) is found in strictly anaerobic bacteria and archaea (Proteobacteria, Planctomycetes, Spirochaetes, and Euryarchaeota), some of which are methane-forming. A bifunctional enzyme, carbon monoxide dehydrogenase/acetyl-CoA synthase, catalyzes the reactions from CO2 to CO and from CO2 to a methyl group, and then to generate acetyl-CoA. (iii) The 3-hydroxypropionate bicycle is found in some green non-sulphur bacteria of the family Chloroflexaceae. In one complete turn of this bicycle, three molecules of bicarbonate are converted into one molecule of pyruvate. In addition, this bicycle provides the secondary benefit of useful intermediates for biosynthesis: acetyl-CoA, glyoxylate, and succinyl-CoA. (iv) The hydroxypropionate-hydroxybutyrate cycle is found in aerobic Crenarchaeota, Acidianus, Metallosphaera, and Sulfolobales. Some of the intermediates and the carboxylation reactions are the same as in the 3-hydroxypropionate bicycle. One complete turn of this cycle generates two molecules of acetyl-CoA, one of which is reutilized in the the cycle and the other is removed for cell material biosynthesis. (v) The dicarboxylate-hydroxybutyrate cycle was named after its intermediates: succinate (a kind of dicarboxylate) and hydroxybutyrate. This cycle has been found only in Ignicoccus hospitals, a strictly anaerobic hyperthermophilic archaea. Recent genome study suggests that this cycle may exist in Desulfurococcales (to which Ignicoccus belongs) and Thermoproteales (a taxon close to the origin of archaea). The first half of the cycle, from acetyl-CoA to succinate-CoA, corresponds to the reductive citric acid cycle and the latter half of the cycle, from succinate-CoA to two molecules of acetyl-CoA, corresponds to the hydroxypropionate-hydroxybutyrate cycle.

## Modules complete in this genome
- Hydroxypropionate-hydroxybutylate cycle (M00375)

## Related pathways
- Carbon fixation by Calvin cycle
